# Peroxisome - Streptococcus lactarius
KEGG pathway slat04146
Organism: Streptococcus lactarius (Prokaryotes > Bacteria > Bacilli > Streptococcus)
Genes are placed on KEGG's reference pathway by orthology. The organism may not use every step.
Class: Cellular Processes > Transport and catabolism

## Genes
- mvk (J4854_09165): mevalonate kinase [K00869; EC 2.7.1.36]
- J4854_03685: superoxide dismutase [K04564; EC 1.15.1.1]
